AMP biosynthesis via de novo pathway in Geobacter metallireducens GS-15

Class: Purine metabolism. Proteins placed by automatic annotation (unreviewed entries).

Sub-pathway: AMP from IMP
Step 2 of 2: adenylosuccinate lyase (EC 4.3.2.2). Genes: purB (Gmet_1943, Q39UA2)
  N(6)-(1,2-dicarboxyethyl)-AMP = fumarate + AMP [RHEA:16853]
  (2S)-2-[5-amino-1-(5-phospho-beta-D-ribosyl)imidazole-4-carboxamido]succinate = 5-amino-1-(5-phospho-beta-D-ribosyl)imidazole-4-carboxamide + fumarate [RHEA:23920]
